EMBL GEMs Pseudonocardia autotrophica DSM 43083: genome-scale metabolic model of Pseudonocardia autotrophica DSM 43083
Built automatically with CarveMe from the RefSeq genome (Machado et al. 2018, PMID 30192979).

The model has 1629 reactions, 1142 metabolites and 1000 genes. Metabolites by compartment: cytosol 810, periplasm 175, extracellular space 157.
The model file names no subsystems; reactions are grouped by the subsystem or pathway that their identifiers have in BiGG, VMH, KEGG or MetaCyc, so a group may be only a fragment of its pathway.

Subsystems (reactions, genes):
- Exchange and demand reactions: 157, 0
- Transport, Inner Membrane: 150, 81
- Cofactor and Prosthetic Group Biosynthesis: 114, 109
- Transport: 91, 94
- Alternate Carbon Metabolism: 90, 104
- Nucleotide Salvage Pathway: 82, 60
- Cell Envelope Biosynthesis: 76, 48
- Glycerophospholipid metabolism: 75, 20
- Transport, Outer Membrane Porin: 57, 2
- Membrane Lipid Metabolism: 48, 28
- Transport, extracellular: 45, 32
- Arginine and proline metabolism: 37, 32
- Inorganic Ion Transport and Metabolism: 31, 29
- Purine and Pyrimidine Biosynthesis: 23, 26
- Glycolysis / Gluconeogenesis: 23, 32
- Reactions with no subsystem: 22, 15
- Oxidative Phosphorylation: 21, 29
- PHAs Metabolism: 20, 3
- Murein Recycling: 20, 13
- Methionine Metabolism: 20, 14
- Valine, leucine, and isoleucine metabolism: 19, 18
- Tyrosine, Tryptophan, and Phenylalanine Metabolism: 19, 26
- Folate Metabolism: 15, 16
- Threonine and Lysine Metabolism: 13, 23
- Histidine metabolism: 12, 13
- Aromatic Compound degradation: 11, 8
- Pentose phosphate pathway: 11, 15
- Murein Biosynthesis: 11, 6
- Aromatic Compounds Degradation, B Ketoadipate pathway: 10, 10
- Nitrogen metabolism: 10, 10
- Membrane Metabolism: 10, 3
- Fatty Acid Metabolism: 10, 6
- Citric Acid Cycle: 9, 14
- Cysteine Metabolism: 9, 15
- Glycine and Serine Metabolism: 9, 18
- Transport, Outer Membrane: 8, 2
- Tyrosine metabolism: 8, 7
- Redox Metabolism: 8, 8
- Carbohydrates and related molecules: 8, 4
- 4 hydroxyphenylacetate catabolism: 7, 8
- Pyruvate metabolism: 7, 13
- Sulfur metabolism: 7, 4
- Anaplerotic Reactions: 7, 8
- Vitamins and Cofactor Biosynthesis: 6, 4
- Lysine metabolism: 6, 8
- Fatty acid activation: 6, 7
- Central Metabolism: 5, 11
- Lipids: 5, 3
- Alanine and Aspartate Metabolism: 5, 9
- Methylglyoxal Metabolism: 5, 10
- Polyprenyl Metabolism: 5, 2
- Valine, leucine and isoleucine degradation: 5, 3
- Amino acids and related molecules: 5, 4
- Glutamate metabolism: 5, 7
- Butanoate metabolism: 4, 5
- TCA cycle: 4, 6
- Amino Acid Metabolism: 4, 6
- Glycerolipid metabolism: 4, 9
- Xylan Metabolism: 4, 2
- Aromatic Acid Breakdown: 3, 6
- Fatty Acid Degradation: 3, 9
- Propanoate metabolism: 3, 10
- Nucleotide Metabolism: 3, 3
- Starch and sucrose metabolism: 3, 4
- Other Amino Acid Metabolism: 3, 3
- Pyrimidine metabolism: 3, 2
- Phosphate and sulfur: 3, 1
- Membrane bioenergetics: 3, 2
- Galactose metabolism: 3, 1
- Glyoxylate Metabolism: 3, 4
- Glycine, serine, alanine, and threonine metabolism: 3, 2
- Pentose and glucuronate interconversions: 3, 4
- Purine synthesis: 2, 1
- Purine metabolism: 2, 2
- Glycine, serine and threonine metabolism: 2, 5
- Putative Transporters: 2, 2
- Riboflavin metabolism: 2, 2
- Respiratory chain: 2, 3
- Glucan Metabolism: 2, 3
- Glyoxylate and dicarboxylate metabolism: 2, 7
- Channel-type facilitator: 2, 7
- Laminarine Metabolism: 2, 3
- Fructose and mannose metabolism: 2, 4
- Sugar Metabolism: 2, 2
- NAD Metabolism: 2, 1
- Biomass and maintenance functions: 2, 3
- Gluconeogenesis: 2, 3
- Respiration: 2, 2
- Cofactor Metabolism: 2, 2
- Benzoate degradation: 1, 3
- Urea cycle and metabolism of amino groups: 1, 1
- Aminosugars metabolism: 1, 1
- Carbohydrate Metabolism: 1, 0
- Thiamine metabolism: 1, 1
- IMP Biosynthesis: 1, 3
- Ubiquinone Biosynthesis: 1, 1
- Alternate Carbon and Nitrogen source, Amines and Polyamines Metabolism: 1, 4
- Cellulose Metabolism: 1, 0
- Folate biosynthesis: 1, 0
- UTP/CTP de novo Synthesis: 1, 1
- Methane metabolism: 1, 2
- Wood Ljungadhl Pathway: 1, 1
- One carbon pool by folate: 1, 2
- Calvin cycle/Pentose phosphate pathway: 1, 1
- Terpenoid backbone biosynthesis: 1, 2
- Citrate cycle (TCA cycle): 1, 1
- Inositol phosphate metabolism: 1, 1
- 1 2 Propanediol Catabolism: 1, 1
- Inositol Metabolism: 1, 1
- Energy Metabolism: 1, 1
- Nicotinate and nicotinamide metabolism: 1, 1
- Other: 1, 0
- Photorespiration/Glyoxylate Degredation: 1, 0
- CoA Biosynthesis: 1, 1
- Vitamin B6 metabolism: 1, 1
- Pyridoxine Metabolism: 1, 1
- Nucleotides: 1, 2
- PEP-dependent transporter: 1, 0
- Secondary transporters: 1, 0
- Alanine, aspartate and glutamate metabolism: 1, 1
- Oxidoreduction of electron transfer metabolites: 1, 1
- Lipopolysaccharide biosynthesis: 1, 1
- Cofactor and Prosthetic Group Metabolism: 1, 3
- Tryptophan metabolism: 1, 4
- Aminosugar metabolism: 1, 1
- UREA CYCLE: 1, 3
- Aromatic Compounds Degradation, Toluene Pathway: 1, 0

Biomass reaction Biomass reaction: 0.000215957 10-Formyltetrahydrofolate + 0.497466 L-Alanine + 0.000215957 S-Adenosyl-L-methionine + 0.286451 L-Arginine + 0.233442 L-Asparagine + 0.233442 L-Aspartate + 52.4155 ATP + 0.00504062 Calcium + 0.00504062 Chloride + 0.000557809 Coenzyme A + 9.68419e-05 Co2+ + 0.129292 CTP + 0.000686609 Cu2+ + 0.0886878 L-Cysteine + 0.0253397 DATP + 0.0261638 DCTP + 0.0261638 DGTP + 0.0253397 DTTP + 0.000215957 Flavin adenine dinucleotide oxidized + 0.00650293 Fe2+ + 0.00756142 Fe3+ + 0.254849 L-Glutamine + 0.254849 L-Glutamate + 0.59329 Glycine + 0.208303 GTP + 47.0666 H2O + 0.0917461 L-Histidine + 0.281354 L-Isoleucine + 0.189029 Potassium + 0.436303 L-Leucine + 0.332324 L-Lysine + 0.148832 L-Methionine + 0.00840103 Magnesium + 0.000215957 5,10-Methylenetetrahydrofolate + 0.000669178 Mn2+ + 9.68419e-05 Menaquinol 8 + 0.00177318 Nicotinamide adenine dinucleotide + 0.000432883 Nicotinamide adenine dinucleotide phosphate + 0.179414 L-Phenylalanine + 0.214074 L-Proline + 0.000215957 Pyridoxal 5'-phosphate + 0.000215957 Riboflavin + 0.208977 L-Serine + 0.004201 Sulfate + 0.000215957 5,6,7,8-Tetrahydrofolate + 0.000215957 Thiamine diphosphate + 0.245675 L-Threonine + 0.0550478 L-Tryptophan + 0.133541 L-Tyrosine + 0.0968419 Undecaprenyl-diphospho-N-acetylmuramoyl-(N-acetylglucosamine)-L-ala-D-glu-meso-2,6-diaminopimeloyl-D-ala-D-ala + 0.139553 UTP + 0.409798 L-Valine + 0.000330231 Zinc => 52.2462 ADP + 52.2462 H+ + 52.242 Phosphate + 0.749462 Diphosphate